One subsystem of AGORA2 Escherichia coli ERR2221250, a genome-scale metabolic model of Escherichia coli ERR2221250, version 2.01: 3 reactions and 2 genes.

- Nicotinamide adenine dinucleotide - reduced + 2 Nitric oxide + 2 O2 -> proton + Nicotinamide adenine dinucleotide + 2 Nitrate in the cytosol. nitric oxide dioxygenase (EC 1.14.12.17), encoded by ERR2221250.contigs.RAST.CDS.3861.
- Nicotinamide adenine dinucleotide phosphate - reduced + 2 Nitric oxide + 2 O2 -> proton + Nicotinamide adenine dinucleotide phosphate + 2 Nitrate in the cytosol. nitric oxide dioxygenase (EC 1.14.12.17), encoded by ERR2221250.contigs.RAST.CDS.3861.
- Water + 2 proton + (-)-Ureidoglycolate -> Carbon dioxide + glyoxylate + 2 Ammonium in the cytosol. Ureidoglycolate hydrolase (EC 3.5.3.19), encoded by ERR2221250.contigs.RAST.CDS.878.

Subsystem: Nitrogen metabolism